Organism: Burkholderia multivorans ATCC 17616. Proteins placed by automatic annotation (unreviewed entries).

Member: ethanolamine ammonia-lyase (EC 4.3.1.7). Genes: eutC (BMULJ_03137, A0A0H3KIF0), eutB (BMULJ_03138, A0A0H3KN46)
  ethanolamine = acetaldehyde + NH4(+) [RHEA:15313]

Pathway: ethanolamine degradation (amine and polyamine degradation) in Burkholderia multivorans ATCC 17616.
